Organism: Cavenderia fasciculata. Proteins placed by automatic annotation (unreviewed entries).

Sub-pathway: UMP from uridine
Step 1 of 1: uridine/cytidine kinase (EC 2.7.1.48). Genes: DFA_01675 (F4PU21)
  uridine + ATP = UMP + ADP + H(+) [RHEA:16825]
  cytidine + ATP = CMP + ADP + H(+) [RHEA:24674]
Step 1 of 1: uridine/cytidine kinase (EC 2.7.1.48). Genes: udkA (DFA_02329, F4PZ54)
  cytidine + ATP = CMP + ADP + H(+) [RHEA:24674]
  uridine + ATP = UMP + ADP + H(+) [RHEA:16825]

Pathway: UMP biosynthesis via salvage pathway (pyrimidine metabolism) in Cavenderia fasciculata.
